# External stimuli response > virus > tobamovirus multiplication > replication host factor (TOM2A)

Organism: Lupinus albus
Source: MapMan bin assignment (PLAZA 5.0)

Genes assigned to this bin (3):
- Lalb_Chr16g0386121
- Lalb_Chr16g0379191
- Lalb_Chr05g0214061

Identifier: 26.11.2.2
Parent bin: External stimuli response > virus > tobamovirus multiplication
